EMBL GEMs Roseovarius albus CECT 7450: Lysine metabolism
Organism: Roseovarius albus CECT 7450
16 reactions and 10 genes.
The model file names no subsystems; reactions are grouped by the subsystem or pathway that their identifiers have in BiGG, VMH, KEGG or MetaCyc, so a group may be only a fragment of its pathway.

reaction | equation | compartment | EC | gene rule | PMID
LYSMO: Lysine oxygenase | L-Lysine + O2 -> CO2 + H+ + H2O + 5-Aminopentanamide | cytosol | 1.13.12.2 | - | -
APENTAMAH | H2O + 5-Aminopentanamide -> 5-Aminopentanoate + Ammonia | cytosol | 3.5.1.30 | WP_085804309.1 | -
APTNAT: 5-aminopentanoate:2-oxoglutarate aminotransferase | 2-Oxoglutarate + 5-Aminopentanoate <-> L-Glutamate + 5-Oxopentanoate | cytosol | 2.6.1.48 | - | -
AATA: 2 aminoadipate transaminase | L-Glutamate + 2 Oxoadipate <-> 2-Oxoglutarate + L 2 Aminoadipate | cytosol | 2.6.1.39 | - | -
DLYSOXGAT: D Lysine2 oxoglutarate aminotransferase | 2-Oxoglutarate + D-Lysine <-> D-Glutamate + 6-Amino-2-oxohexanoate | cytosol | - | - | -
AOXHEXCYCL: PPD2CSPp spontaneous cyclization reaction | 6-Amino-2-oxohexanoate <-> H2O + Delta1-Piperideine-2-carboxylate | cytosol | - | - | -
1PPDCRc: L PipecolateNADP 2 oxidoreductase | H+ + NADPH + Delta1-Piperideine-2-carboxylate -> NADP+ + L-Pipecolate | cytosol | 1.5.1.21 | WP_085806604.1 | -
LPCOXc: L Pipecolateoxygen 1 6 oxidoreductase | O2 + L-Pipecolate -> H+ + Hydrogen peroxide + 2,3,4,5-Tetrahydropyridine-2-carboxylate | cytosol | 1.5.3.7 | WP_085805262.1 | -
AADSACYCL: AAPSAS | H+ + H2O + 2,3,4,5-Tetrahydropyridine-2-carboxylate <-> L 2 Aminoadipate 6 semialdehyde | cytosol | 1.2.1.31, 1.4.1.18 | - | -
AASAD3: L-aminoadipate-semialdehyde dehydrogenase (NADH) | H2O + NAD+ + L 2 Aminoadipate 6 semialdehyde -> 2 H+ + NADH + L 2 Aminoadipate | cytosol | 1.2.1.31 | - | -
OXPTNDH: Glutarate-semialdehyde:NAD+ oxidoreductase | H2O + NAD+ + 5-Oxopentanoate -> 2 H+ + NADH + Glutarate | cytosol | 1.2.1.20 | WP_085805532.1 or WP_085805674.1 or WP_085805709.1 | -
GLCOAS: Glutaryl-CoA synthetase | ATP + CoA + Glutarate -> ADP + Phosphate + Glutaryl-CoA | cytosol | 6.2.1.6 | WP_085804795.1 | -
GLUTCOADHc: Glutaryl-CoA dehydrogenase (citosol) | FAD + H+ + Glutaryl-CoA -> Crotonoyl-CoA + CO2 + FADH2 | cytosol | 1.3.99.7 | WP_085805261.1 | -
LYSRC: Lysine racemase | L-Lysine <-> D-Lysine | cytosol | 5.1.1.9 | - | -
OXOADLR: 2 Oxoadipatelipoamde 2 oxidoreductase decarboxylating and acceptor succinylating | H+ + 2 Oxoadipate + Lipoamide -> CO2 + S-Glutaryldihydrolipoamide | cytosol | 1.2.4.2 | WP_085804798.1 | -
GLCOASYNT: Glutaryl CoAdihydrolipoamide S succinyltransferase | CoA + S-Glutaryldihydrolipoamide -> Dihydrolipoamide + Glutaryl-CoA | cytosol | 2.3.1.61 | WP_085804797.1 | -

Genes: WP_085806604.1, WP_085804309.1, WP_085804795.1, WP_085804797.1, WP_085805261.1, WP_085805262.1, WP_085804798.1, WP_085805532.1, WP_085805674.1, WP_085805709.1